Glutathione metabolism - Lelliottia amnigena
KEGG pathway laz00480
Organism: Lelliottia amnigena (Prokaryotes > Bacteria > Enterobacteria > Lelliottia)
Projected from a reference pathway through KEGG orthologs, so not all of it need apply to this organism.
Class: Metabolism > Metabolism of other amino acids

Glutathione biosynthesis, glutamate => glutathione (module M00118, complete in this genome):
1) L-Glutamate => gamma-L-Glutamyl-L-cysteine. ATP + L-Glutamate + L-Cysteine <=> ADP + Orthophosphate + gamma-L-Glutamyl-L-cysteine (R00894, EC 6.3.2.2). Catalysed by glutamate---cysteine ligase: A8A57_16360; glutamate---cysteine ligase / carboxylate-amine ligase: A8A57_05480.
2) gamma-L-Glutamyl-L-cysteine => Glutathione. ATP + gamma-L-Glutamyl-L-cysteine + Glycine <=> ADP + Orthophosphate + Glutathione (R00497, EC 6.3.2.3). Catalysed by glutathione synthase: A8A57_17485.

Further reactions:
* 5-Oxoproline => L-Glutamate. ATP + 5-Oxoproline + 2 H2O <=> ADP + Orthophosphate + L-Glutamate (R00251, EC 3.5.2.9). Catalysed by 5-oxoprolinase (ATP-hydrolysing) subunit A: A8A57_06465; 5-oxoprolinase (ATP-hydrolysing) subunit B: A8A57_06455; 5-oxoprolinase (ATP-hydrolysing) subunit C: A8A57_06460.
* NADPH + Glutathione disulfide => NADP+ + Glutathione. 2 Glutathione + NADP+ <=> Glutathione disulfide + NADPH + H+ (R00115, EC 1.8.1.7). Catalysed by glutathione reductase (NADPH): A8A57_20390.
* Glutathione => Glutathione disulfide. Hydrogen peroxide + 2 Glutathione <=> Glutathione disulfide + 2 H2O (R00274, EC 1.11.1.9). Catalysed by glutathione peroxidase: A8A57_09085, A8A57_10190.
* Glutathione => Cys-Gly + L-Glutamate. Glutathione + H2O <=> Cys-Gly + L-Glutamate (R00494, EC 3.4.19.13). Catalysed by gamma-glutamyltranspeptidase / glutathione hydrolase: A8A57_04300, A8A57_20060.
* Cys-Gly => Glycine + L-Cysteine. Cys-Gly + H2O <=> L-Cysteine + Glycine (R00899, EC 3.4.11.1, 3.4.11.2, 3.4.11.23, 3.4.13.-). Catalysed by leucyl aminopeptidase: A8A57_15395, A8A57_18950; aminopeptidase N: A8A57_07795; dipeptidase D: A8A57_04335; PepB aminopeptidase: A8A57_15595.
* Glutathione + L-Amino acid => (5-L-Glutamyl)-L-amino acid + Cys-Gly. Glutathione + L-Amino acid <=> Cys-Gly + (5-L-Glutamyl)-L-amino acid (R01262, EC 2.3.2.2). Catalysed by gamma-glutamyltranspeptidase / glutathione hydrolase: A8A57_04300, A8A57_20060.
* Spermidine + Glutathione => Glutathionylspermidine. ATP + Glutathione + Spermidine <=> ADP + Orthophosphate + Glutathionylspermidine (R01917, EC 6.3.1.8). Catalysed by glutathionylspermidine amidase/synthetase: A8A57_17815.
* Glutathionylspermidine => Spermidine + Glutathione. Glutathionylspermidine + H2O <=> Glutathione + Spermidine (R01918, EC 3.5.1.78). Catalysed by glutathionylspermidine amidase/synthetase: A8A57_17815.
* RX + Glutathione => R-S-Glutathione. RX + Glutathione <=> Halide + R-S-Glutathione (R03522, EC 2.5.1.18). Catalysed by glutathione S-transferase: A8A57_01570, A8A57_07145, A8A57_09540, A8A57_14820.
* R-S-Glutathione => R-S-Cysteinylglycine + L-Glutamate. R-S-Glutathione + H2O <=> R-S-Cysteinylglycine + L-Glutamate (R03916, EC 2.3.2.2). Catalysed by gamma-glutamyltranspeptidase / glutathione hydrolase: A8A57_04300, A8A57_20060.
* R-S-Cysteinylglycine => S-Substituted L-cysteine + Glycine. R-S-Cysteinylglycine + H2O <=> S-Substituted L-cysteine + Glycine (R04951, EC 3.4.11.1, 3.4.11.2, 3.4.11.23, 3.4.13.-). Catalysed by leucyl aminopeptidase: A8A57_15395, A8A57_18950; aminopeptidase N: A8A57_07795; dipeptidase D: A8A57_04335; PepB aminopeptidase: A8A57_15595.
* Glutathione <=> Cys-Gly + 5-Oxoproline (R11861, EC 4.3.2.7). Catalysed by glutathione-specific gamma-glutamylcyclotransferase: A8A57_12165.
* NADP+ => NADPH. Isocitrate + NADP+ <=> 2-Oxoglutarate + CO2 + NADPH + H+ (R00267, EC 1.1.1.42). Catalysed by isocitrate dehydrogenase: A8A57_08635.
* NADP+ => NADPH. 6-Phospho-D-gluconate + NADP+ <=> D-Ribulose 5-phosphate + CO2 + NADPH + H+ (R01528, EC 1.1.1.44). Catalysed by 6-phosphogluconate dehydrogenase: A8A57_13740.
* NADP+ => NADPH. beta-D-Glucose 6-phosphate + NADP+ <=> D-Glucono-1,5-lactone 6-phosphate + NADPH + H+ (R02736, EC 1.1.1.363, 1.1.1.49). Catalysed by glucose-6-phosphate 1-dehydrogenase: A8A57_12890.
* L-Ornithine => Putrescine. L-Ornithine <=> Putrescine + CO2 (R00670, EC 4.1.1.17). Catalysed by ornithine decarboxylase: A8A57_06405, A8A57_17580.
* Putrescine => Spermidine. S-Adenosylmethioninamine + Putrescine <=> 5'-Methylthioadenosine + Spermidine (R01920, EC 2.5.1.16). Catalysed by spermidine synthase: A8A57_03820.
* Cadaverine => Aminopropylcadaverine. S-Adenosylmethioninamine + Cadaverine <=> 5'-Methylthioadenosine + Aminopropylcadaverine (R08359, EC 2.5.1.16). Catalysed by spermidine synthase: A8A57_03820.

Modules complete in this genome:
* Glutathione biosynthesis, glutamate => glutathione (M00118)
